Organism: Raphanus raphanistrum
Source: PlantRegMap
Method: promoter scan with the factor's binding motif, no further support

Genes with the motif in their promoter (178):
RrC13641_p1, RrC1194_p3, RrC12614_p1, RrC1026_p4, RrC2305_p5, RrC9271_p1, RrC19339_p1, RrC60_p8, RrC1359_p5, RrC11092_p1, RrC3365_p1, RrC203_p3, RrC17055_p1, RrC1266_p2, RrC809_p4, RrC3157_p1, RrC8_p4, RrC11102_p3, RrC3115_p4, RrC5080_p1, RrC7105_p1, RrC4029_p3, RrC125_p8, RrC22548_p1, RrC525_p7,
RrC2492_p3, RrC79_p8, RrC2049_p4, RrC8709_p1, RrC14002_p2, RrC5251_p3, RrC53_p7, RrC6375_p1, RrC25103_p1, RrC2663_p3, RrC4013_p4, RrC18581_p1, RrC6665_p2, RrC10089_p2, RrC15037_p1, RrC10847_p1, RrC14141_p1, RrC1426_p5, RrC2484_p3, RrC960_p2, RrC15245_p2, RrC621_p4, RrC10403_p1, RrC546_p8, RrC5473_p3,
RrC5225_p2, RrC7105_p2, RrC3091_p1, RrC6552_p2, RrC588_p5, RrC271_p1, RrC8085_p1, RrC18997_p1, RrC9971_p1, RrC6145_p2, RrC2397_p3, RrC7770_p2, RrC11880_p2, RrC936_p2, RrC926_p4, RrC2759_p3, RrC2008_p5, RrC3059_p1, RrC2507_p1, RrC10682_p1, RrC36_p11, RrC7404_p1, RrC6655_p3, RrC4684_p1, RrC222_p3,
RrC908_p6, RrC688_p6, RrC16722_p1, RrC2827_p2, RrC1744_p3, RrC2092_p5, RrC1026_p3, RrC7024_p1, RrC706_p4, RrC7920_p1, RrC20553_p1, RrC4419_p1, RrC3115_p3, RrC3872_p2, RrC1125_p3, RrC470_p5, RrC4945_p1, RrC5043_p2, RrC3717_p1, RrC1542_p1, RrC3668_p3, RrC4905_p2, RrC5857_p2, RrC27727_p1, RrC72_p8,
RrC176_p2, RrC18377_p1, RrC28_p8, RrC3541_p1, RrC15729_p1, RrC404_p4, RrC5556_p4, RrC3633_p1, RrC11385_p1, RrC1340_p2, RrC14167_p2, RrC4895_p1, RrC1552_p7, RrC5667_p1, RrC1203_p1, RrC955_p1, RrC59_p8, RrC27260_p1, RrC305_p1, RrC9078_p1, RrC4828_p4, RrC4877_p1, RrC4541_p4, RrC3632_p6, RrC4659_p3,
RrC335_p6, RrC15034_p1, RrC3539_p3, RrC2008_p4, RrC418_p1, RrC4426_p2, RrC4746_p2, RrC7153_p2, RrC1406_p4, RrC3923_p3, RrC35608_p1, RrC440_p5, RrC3632_p4, RrC529_p2, RrC418_p2, RrC24110_p1, RrC8013_p1, RrC5884_p1, RrC2496_p1, RrC2596_p1, RrC7818_p2, RrC8091_p1, RrC23110_p1, RrC2078_p3, RrC1517_p1,
RrC3610_p1, RrC5173_p2, RrC5302_p1, RrC10189_p1, RrC5885_p1, RrC1652_p5, RrC3145_p2, RrC1841_p5, RrC865_p2, RrC3059_p2, RrC11195_p1, RrC926_p5, RrC22046_p1, RrC3396_p2, RrC3407_p1, RrC3546_p3, RrC203_p5, RrC12509_p2, RrC17368_p1, RrC854_p3, RrC23862_p1, RrC1910_p4, RrC2721_p4, RrC418_p10, RrC17398_p2,
RrC3284_p5, RrC3952_p4, RrC346_p7

Regulon: RrC6034_p1 targets
